(R)-pantothenate biosynthesis in Trichoderma virens Gv29-8

Class: Cofactor biosynthesis. Proteins placed by automatic annotation (unreviewed entries).

Sub-pathway: (R)-pantoate from 3-methyl-2-oxobutanoate
Step 1 of 2: 3-methyl-2-oxobutanoate hydroxymethyltransferase (EC 2.1.2.11). Genes: TRIVIDRAFT_31433 (G9ML73)
  (6R)-5,10-methylene-5,6,7,8-tetrahydrofolate + 3-methyl-2-oxobutanoate + H2O = 2-dehydropantoate + (6S)-5,6,7,8-tetrahydrofolate [RHEA:11824]

Sub-pathway: (R)-pantothenate from (R)-pantoate and beta-alanine
Step 1 of 1: pantoate--beta-alanine ligase (AMP-forming) (EC 6.3.2.1). Genes: TRIVIDRAFT_31331 (G9MLZ4)
  (R)-pantoate + beta-alanine + ATP = (R)-pantothenate + AMP + diphosphate + H(+) [RHEA:10912]
